7-cyano-7-deazaguanine biosynthesis in Advenella kashmirensis WT001

Class: Purine metabolism. Proteins placed by automatic annotation (unreviewed entries).

Member: 6-carboxytetrahydropterin synthase (EC 4.1.2.50). Genes: TKWG_16300 (I3UDX5)
  7,8-dihydroneopterin 3'-triphosphate + H2O = 6-carboxy-5,6,7,8-tetrahydropterin + triphosphate + acetaldehyde + 2 H(+) [RHEA:27966]
Member: 7-cyano-7-deazaguanine synthase (EC 6.3.4.20). Genes: queC (TKWG_22295, I3UGG9)
  7-carboxy-7-carbaguanine + NH4(+) + 2 ATP = 7-cyano-7-carbaguanine + 2 AMP + 2 diphosphate + 2 H(+) [RHEA:27982]
